Metabolic network seed_Opt243277_1 of Vibrio cholerae serotype O1 (strain ATCC 39315 / El Tor Inaba N16961): one group of reactions.

- Dihydrolipoamide:NAD+ oxidoreductase (rxn01241): (R)-lipoamide + NADH + H(+) <=> (R)-dihydrolipoamide + NAD(+) [cytoplasm]. Genes: peg.2607 or peg.1700 or peg.2383
- glutathione:NADP+ oxidoreductase (rxn00086): NADP(+) + 2 glutathione <=> NADPH + H(+) + glutathione disulfide [cytoplasm]. Genes: peg.3943
- hydrogen-sulfide:NADP+ oxidoreductase (rxn00623): 3 NADPH + 4 H(+) + sulfite => hydrogen sulfide + 3 NADP(+) + 3 H2O [cytoplasm]. Genes: peg.379 and peg.380
- protein-dithiol:NADP+ oxidoreductase (rxn06526): NADP(+) + Protein dithiol <=> NADPH + Protein disulfide [cytoplasm]. Genes: peg.2669
- dihydrolipoylprotein:NAD+ oxidoreductase (rxn06493): NADH + Lipoylprotein => NAD(+) + Dihydrolipolprotein [cytoplasm]. Genes: peg.2607 or peg.1700 or (peg.3015 and peg.3842) or peg.3841
- adenosine 3',5'-bisphosphate,sulfite:oxidized-thioredoxin oxidoreductase (3'-phosphoadenosine-5'-phosphosulfate -forming) (rxn05239): 3'-phosphoadenylyl sulfate + Thioredoxin => adenosine 3',5'-bisphosphate + sulfite + trdox [cytoplasm]. Genes: peg.381
- NADPH:oxidized-thioredoxin oxidoreductase (rxn05289): NADP(+) + Thioredoxin <=> NADPH + trdox [cytoplasm]. Genes: peg.1168
- AMP,sulfite:thioredoxin-disulfide oxidoreductase(adenosine-5'-phosphosulfate-forming) (rxn05256): adenosine 5'-phosphosulfate + Thioredoxin => AMP + sulfite + trdox [cytoplasm]. Genes: peg.381
- L-methionine:oxidized-thioredoxin S-oxidoreductase (rxn06077): L-methionine S-oxide + Thioredoxin <=> trdox + L-methionine + H2O [cytoplasm]. Genes: peg.2518 or peg.3345

Group: Oxidoreductases: acting on a sulfur group of donors (EC 1.8)
